(R)-pantothenate biosynthesis in Flavobacterium psychrophilum JIP02/86

Class: Cofactor biosynthesis. Proteins placed by automatic annotation (unreviewed entries).

Sub-pathway: (R)-pantoate from 3-methyl-2-oxobutanoate
Step 1 of 2: 3-methyl-2-oxobutanoate hydroxymethyltransferase (EC 2.1.2.11). Genes: panB (FP0885, A6GY12), panB (FP1580, A6GZX5)
  (6R)-5,10-methylene-5,6,7,8-tetrahydrofolate + 3-methyl-2-oxobutanoate + H2O = 2-dehydropantoate + (6S)-5,6,7,8-tetrahydrofolate [RHEA:11824]
Step 2 of 2: 2-dehydropantoate 2-reductase (EC 1.1.1.169). Genes: panE (FP1582, A6GZX7)
  (R)-pantoate + NADP(+) = 2-dehydropantoate + NADPH + H(+) [RHEA:16233]
